# Integrated stress response (ISR) signaling pathway - Citrifermentans bremense
KEGG pathway gbn04156
Organism: Citrifermentans bremense (Prokaryotes > Bacteria > Thermodesulfobacteriota > Citrifermentans)
Derived from the reference map by orthology, which does not show that the pathway is active here.
Class: Cellular Processes > Cell growth and death

Genes:
  dnaK (GEOBRER4_34260): molecular chaperone DnaK [K04043]
  groL (GEOBRER4_02440): chaperonin GroEL [K04077; EC 5.6.1.7]
  htpG (GEOBRER4_22620): molecular chaperone HtpG [K04079]
